Nucleotide salvage pathway in Staphylococcus cohnii subsp cohnii 532
Subsystem of AGORA2 Staphylococcus cohnii subsp cohnii 532, a genome-scale metabolic model of Staphylococcus cohnii subsp cohnii 532, version 2.01. It holds 4 reactions and 4 genes.

reaction | equation | compartment | EC | gene rule | PMID
ADPT: Adenine Phosphoribosyltransferase | Adenine + 5-Phospho-alpha-D-ribose 1-diphosphate -> AMP + Diphosphate | cytosol | 2.4.2.7, 2.4.2.8 | Staphylococcus_cohnii_subsp_cohnii_532__.RAST.CDS.1712 | -
GUAPRT: Guanine Phosphoribosyltransferase | Guanine + 5-Phospho-alpha-D-ribose 1-diphosphate -> GMP + Diphosphate | cytosol | 2.4.2.22, 2.4.2.7, 2.4.2.8 | Staphylococcus_cohnii_subsp_cohnii_532__.RAST.CDS.29 | -
HXPRT: Hypoxanthine Phosphoribosyltransferase (Hypoxanthine) | Hypoxanthine + 5-Phospho-alpha-D-ribose 1-diphosphate -> IMP + Diphosphate | cytosol | 2.4.2.8 | Staphylococcus_cohnii_subsp_cohnii_532__.RAST.CDS.29 | -
UPPRT: uracil phosphoribosyltransferase | 5-Phospho-alpha-D-ribose 1-diphosphate + uracil -> Diphosphate + UMP | cytosol | 2.4.2.9 | (Staphylococcus_cohnii_subsp_cohnii_532__.RAST.CDS.1130 or Staphylococcus_cohnii_subsp_cohnii_532__.RAST.CDS.113) and Staphylococcus_cohnii_subsp_cohnii_532__.RAST.CDS.1130 | -

Genes: Staphylococcus_cohnii_subsp_cohnii_532__.RAST.CDS.1712, Staphylococcus_cohnii_subsp_cohnii_532__.RAST.CDS.29, Staphylococcus_cohnii_subsp_cohnii_532__.RAST.CDS.1130, Staphylococcus_cohnii_subsp_cohnii_532__.RAST.CDS.113